Organism: Camellia sinensis
Source: TeaCyc enzyme list, placed on PMN pathways by enzyme name (computationally predicted pathway/genome database)

Steps:
1. D-ribulose-1,5-bisphosphate + dioxygen => 2-phosphoglycolate + 3-phospho-D-glycerate + 2 H+ (EC 1.13.11)
   enzyme: D-ribulose-1,5-bisphosphate cleaving dioxygenase, encoded by CSS0024931
2. H2O + 2-phosphoglycolate => glycolate + phosphate (EC 3.1.3.18)
   enzyme: phosphoglycolate phosphatase, encoded by CSS0045506, CSS0038605
3. glycolate + dioxygen => glyoxylate + hydrogen peroxide (EC 1.1.3.15)
   no enzyme is linked to this step in the database
4. glycine + hydroxypyruvate <=> glyoxylate + L-serine (EC 2.6.1.45)
   enzyme: serine-glyoxylate aminotransferase, encoded by CSS0001177, CSS0007609, CSS0015379
5. H+ + hydroxypyruvate + NADH <=> D-glycerate + NAD+ (EC 1.1.1.29)
   no enzyme is linked to this step in the database
6. D-glycerate + ATP => H+ + 3-phospho-D-glycerate + ADP (EC 2.7.1.31)
   enzyme: D-glycerate 3-kinase, encoded by CSS0005409, CSS0037007
7. glycine + a tetrahydrofolate + NAD+ => a 5,10-methylenetetrahydrofolate + ammonium + CO2 + NADH (EC 1.4.1.27)
   enzyme: gcv system, encoded by CSS0020353, CSS0007604
   follows step 4
8. L-glutamate + glyoxylate <=> 2-oxoglutarate + glycine (EC 2.6.1.4)
   enzyme: glycine transaminase, encoded by CSS0022394, CSS0001177, CSS0007609, CSS0015379, CSS0018348, CSS0040535
   follows step 3
9. glycine + a 5,10-methylenetetrahydrofolate + H2O <=> L-serine + a tetrahydrofolate (EC 2.1.2.1)
   enzyme: 5,10-methylenetetrahydrofolate:glycine hydroxymethyltransferase, encoded by CSS0041003, CSS0001303, CSS0002204, CSS0006418, CSS0007805, CSS0029891, CSS0030713, CSS0032127, CSS0015114, CSS0036823, CSS0015428, CSS0050050, CSS0018687
   follows step 7

Genes (26): CSS0024931, CSS0045506, CSS0038605, CSS0001177, CSS0007609, CSS0015379, CSS0005409, CSS0037007, CSS0020353, CSS0007604, CSS0022394, CSS0018348, CSS0040535, CSS0041003, CSS0001303, CSS0002204, CSS0006418, CSS0007805, CSS0029891, CSS0030713, CSS0032127, CSS0015114, CSS0036823, CSS0015428, CSS0050050, CSS0018687

Pathway name: photorespiration

Identifier: PWY-181
Synonyms: C2 photorespiratory carbon oxidation cycle; PCO cycle
Pathway class: Photosynthesis
Linked pathways: glycolate -> glycolate and glyoxylate degradation II; hydrogen peroxide -> superoxide radicals degradation; 3-phospho-D-glycerate -> Calvin-Benson-Bassham cycle; D-ribulose-1,5-bisphosphate -> Calvin-Benson-Bassham cycle
Evidence in the reference record: computational

Summary (from the reference record of this pathway):
General Information: Rubisco (ribulose bisphosphate carboxylase/oxygenase) is a bifunctional enzyme that catalyzes both the carboxylation and oxygenation of D-ribulose-1,5-bisphosphate (RuBP). The carboxylation process is generally known as CO2 fixation (Calvin-Benson-Bassham cycle) whereas the oxygenation process is known as photorespiration (this pathway). Oxygenation of RuBP leads to the production of one molecule of 3-phospho-D-glycerate and one of 2-phosphoglycolate. The two substrates (O2 and CO2) are competitive with regard to rubisco, so that an increase in CO2 concentration inhibits oxygenation and vice versa. Another important factor influencing the rate of oxygenation is temperature. Photorespiration is enhanced by high temperature. The reasons for this are twofold: (i) as temperatures increase the solubility of CO2 diminishes more rapidly than that of O2 and (ii) the specificity factor (Ω) of Rubisco (which represents a measure of the relative specificity of CO2 with O2) decreases with increasing temperatures between 7°C and 35°C. Under conditions of low CO2 and high O2 concentrations, RuBP is oxidized to 3-phosphoglycerate and 2-phosphoglycolate. The latter cannot be used in the Calvin-Benson-Bassham cycle and, instead, is salvaged in the photorespiration pathway. This salvage pathway involves three types of organelles: chloroplasts, peroxisomes and mitochondria. The main features of this pathway include: (i) the conversion of two-carbon molecule, 2-phosphoglycolate, into glycine; (ii) the decarboxylation of two glycines, which generates serine, CO2 and NH3; and (iii) the conversion of the three-carbon serine into 3-phosphoglycerate, which re-enters the CO2 fixation Calvin-Benson-Bassham cycle. The first step of the pathway involves the dephosphorylation of 2-phosphoglycolate, which not only recycles Pi within the chloroplast but also prevents accumulation of 2-phosphoglycolate, a potent inhibitor of triose-P isomerase (EC 5.3.1.1). In its dephosphorylated form glycolate is exported to the cytoplasm where it is oxidized in the peroxisomes to glyoxylate. The hydrogen peroxide generated during this step is detoxified by catalases (see superoxide radicals degradation; [PMID 15012254]) in the peroxisome. Glyoxylate is then converted into glycine by two different enzymes: serine:glyoxylate aminotransferase (EC 2.6.1.45) and glutamate:glyoxylate aminotransferase (EC 2.6.1.4). The actual desired outcome is the conversion of glyoxylate into hydroxypyruvate, which is the other products of serine:glyoxylate aminotransferase (glyoxylate + L-serine ↔ hydroxypyruvate + glycine). Glycine is in fact converted into serine in the mitochondrion by glycine decarboxylase where it is extremely abundant. Glycine decarboxylase has four different subunit (P, H, T and L), which catalyze the transfer of a methylene group from glycine to tetrahydropteroyl mono-L-glutamate with the concomitant release of NH3 and CO2, and production of NADH. [Note: NH3, which is an extremely valuable resource, is efficiently refixed by glutamine synthetase (EC 6.3.1.2) in the chloroplast. Moreover, the release of CO2 during the formation of serine decreases the overall efficiency of photosynthesis.] The methylene group is then transferred to another glycine molecule to form serine by a serine hydroxylmetyltransferase (EC 2.1.2.1). Back in the peroxisome, serine is used to convert glyoxylate into hydroxypyruvate via serine:glyoxylate aminotransferase (EC 2.6.1.45) as mentioned above. The last of the peroxisome steps consists in the reduction of hydroxypyruvate into D-glycerate by an NADH-dependent hydroxypyruvate reductase. Glycerate is then redirected to the chloroplast where it is phosphorylated to 3-phospho-D-glycerate and reenters the Calvin cycle. The outcome of photorespiration is loss of CO2 and energy in photosynthetic cells. The biological function of photorespiration is not clear. One possibility is that photorespiration is necessary under conditions of high light intensity and low CO2 concentration (i.e. when stomata is closed under water stress) to dissipate excess ATP and reducing power from the photosynthesis light reactions, thus to prevent damage to the photosynthetic apparatus.
